Organism: Tarenaya hassleriana
Source: MapMan bin assignment (PLAZA 5.0)

Genes assigned to this bin (2):
- THA.LOC104815261
- THA.LOC104808999

MapMan bin: Lipid metabolism > glycerolipid biosynthesis > phosphatidylethanolamine > CDP-ethanolamine pathway > ethanolamine kinase
Identifier: 5.2.4.1.2
Parent bin: Lipid metabolism > glycerolipid biosynthesis > phosphatidylethanolamine > CDP-ethanolamine pathway
